L-threonine biosynthesis in Streptococcus intermedius B196

Class: Amino-acid biosynthesis. Proteins placed by automatic annotation (unreviewed entries).

Sub-pathway: L-threonine from L-aspartate
Step 1 of 5: aspartate kinase (EC 2.7.2.4). Genes: lysC (SIR_1444, T1ZG25)
  L-aspartate + ATP = 4-phospho-L-aspartate + ADP [RHEA:23776]
Step 2 of 5: aspartate-semialdehyde dehydrogenase (EC 1.2.1.11). Genes: asd (SIR_0643, T1ZDR9)
  L-aspartate 4-semialdehyde + phosphate + NADP(+) = 4-phospho-L-aspartate + NADPH + H(+) [RHEA:24284]
Step 3 of 5: homoserine dehydrogenase (EC 1.1.1.3). Genes: hom (SIR_0675, T1ZF25)
  L-homoserine + NADP(+) = L-aspartate 4-semialdehyde + NADPH + H(+) [RHEA:15761]
Step 4 of 5: homoserine kinase (EC 2.7.1.39). Genes: thrB (SIR_0676, T1ZDP6)
  L-homoserine + ATP = O-phospho-L-homoserine + ADP + H(+) [RHEA:13985]
